A KEGG organism pathway
Organism: Macaca nemestrina (pig-tailed macaque) (Eukaryotes > Animals > Mammals > Primates)
Derived from the reference map by orthology, which does not show that the pathway is active here.

[Interactions and regulation (reference wiring, genes placed by orthology)]
TCN1 binds Cyanocobalamin/Methylcobalamin/Cobamide coenzyme.
ZNF76/ZNF143 binds HCFC1.
ZNF76/ZNF143 is linked to THAP11 (relation type not given).
HCFC1 induces expression of MMACHC.
MMAB activates Cob(II)alamin by binding.
Cobamide coenzyme activates MMUT.
Cobamide coenzyme binds MMAA.
MMAA binds MMUT.
CBLIF binds Cyanocobalamin/Methylcobalamin/Cobamide coenzyme.
TCN2 binds Cyanocobalamin/Methylcobalamin/Cobamide coenzyme.
TCN2 binds CD320.
CD320 binds TCN2.
TCN2 dissociates from Cyanocobalamin/Methylcobalamin/Cobamide coenzyme.
Hydroxocobalamin/Cyanocobalamin/Methylcobalamin activates MMACHC by binding.
Cob(II)alamin binds MMADHC.
Cob(II)alamin activates MMADHC by binding.
MMADHC changes state to Cob(II)alamin.
[Methionine synthase]-cob(II)alamin activates MTRR by binding.

[Genes]
MTR (105474621): methionine synthase isoform X1 [K00548; EC 2.1.1.13]
MTRR (105489477): methionine synthase reductase isoform X1 [K00597; EC 1.16.1.8]
MMAB (105493446): cob(I)yrinic acid a,c-diamide adenosyltransferase, mitochondrial isoform X1 [K00798; EC 2.5.1.17]
MMUT (105490899): methylmalonyl-CoA mutase, mitochondrial [K01847; EC 5.4.99.2]
ABCD4 (105495800): ATP-binding cassette sub-family D member 4 isoform X1 [K05678; EC 7.6.2.8]
CD320 (105483148): CD320 antigen [K06734]
MMAA (105463416): GTPase [K07588; EC 3.6.5.-]
PRDX1 (105494940): peroxiredoxin-1 [K13279; EC 1.11.1.24]
CBLIF (105464608): gastric intrinsic factor [K14615]
LMBRD1 (105479557): LMBR1 domain-containing protein 1 [K14617]
MMACHC (105494937): methylmalonic aciduria and homocystinuria type C protein [K14618; EC 1.16.1.6, 2.5.1.151]
TCN2 (105487226): transcobalamin-2 [K14619]
HCFC1 (105467312): host cell factor 1 isoform X1 [K14966]
ZNF76 (105474498): zinc finger protein 143/76 [K20828]
ZNF143 (105488759): zinc finger protein 143/76 [K20828]
THAP11 (105491405): THAP domain-containing protein 11 [K23211]
TCN1 (105464606): transcobalamin-1 [K25741]
MMADHC (105492680): cobalamin trafficking protein CblD [K26006]

This pathway is Cobalamin transport and metabolism - Macaca nemestrina (pig-tailed macaque).
KEGG pathway mni04980
Class: Organismal Systems > Digestive system
